Organism: Eudyptula minor. Proteins placed by automatic annotation (unreviewed entries).

Other members. Genes: PHKA1 (FQV19_0011140, A0A8J4JUC5), Phka2 (FQV19_0013916, A0A8J4K5Z9), Phkb (FQV19_0012265, A0A8J4N008)

Pathway: glycogen metabolism (glycan biosynthesis) in Eudyptula minor.
